Cell wall organisation > hemicellulose > xylan > biosynthesis > glucuronosyltransferase activities > glucuronoxylan glucuronosyltransferase (IRX7)
Glycine max, MapMan bin assignment (PLAZA 5.0)

Identifier: 21.2.2.1.2.2
Parent bin: Cell wall organisation > hemicellulose > xylan > biosynthesis > glucuronosyltransferase activities

Genes assigned to this bin (4):
Glyma.11G193500 LOC100782077 LOC100797984 LOC100807050
